Organism: Citrus clementina
Source: MapMan bin assignment (PLAZA 5.0)

Genes assigned to this bin (1):
- LOC18048729 (tetrapyrrole-binding protein, chloroplastic)

MapMan bin: Coenzyme metabolism > chlorophyll metabolism > chlorophyll biosynthesis > magnesium-chelatase complex > accessory component GUN4
Identifier: 7.13.1.1.4
Parent bin: Coenzyme metabolism > chlorophyll metabolism > chlorophyll biosynthesis > magnesium-chelatase complex
